EMBL GEMs Janibacter corallicola NBRC 107790: Aromatic Compound degradation
Organism: Janibacter corallicola NBRC 107790
6 reactions and 2 genes.
The model file names no subsystems; reactions are grouped by the subsystem or pathway that their identifiers have in BiGG, VMH, KEGG or MetaCyc, so a group may be only a fragment of its pathway.

reaction | equation | compartment | EC | gene rule | PMID
4-hydroxybenzoate--coenzyme A ligase | 4-Hydroxybenzoate + ATP + CoA → AMP + Diphosphate + 4 hydroxybenoyl CoA | cytosol | 6.2.1.27 | WP_068249906.1 | -
Succinyl:4-hydroxybenzoate CoA transferase | 4-Hydroxybenzoate + Succinyl-CoA ⇌ Succinate + 4 hydroxybenoyl CoA | cytosol | - | WP_068253999.1 | -
Succinyl:benzoate CoA transferase | 4 H+ + Succinyl-CoA + Benzoate ⇌ Succinate + Benzoyl-CoA | cytosol | - | WP_068253999.1 | -
Benzyl alcohol dehydrogenase | NAD+ + Benzyl alcohol ⇌ H+ + NADH + Benzaldehyde | cytosol | 1.1.1.90 | - | -
Benzaldehyde dehydrogenase | H2O + NAD+ + Benzaldehyde → 2 H+ + NADH + Benzoate | cytosol | 1.2.1.29 | - | -
Benzoate CoA ligase | ATP + CoA + 4 H+ + Benzoate → AMP + Diphosphate + Benzoyl-CoA | cytosol | 6.2.1.25 | WP_068249906.1 | -

Genes: WP_068249906.1, WP_068253999.1